# Monobactam biosynthesis - Desulfosarcina ovata subsp. sediminis
KEGG pathway dov00261
Organism: Desulfosarcina ovata subsp. sediminis (Prokaryotes > Bacteria > Thermodesulfobacteriota > Desulfosarcina)
Genes are placed on KEGG's reference pathway by orthology. The organism may not use every step.
Class: Metabolism > Biosynthesis of other secondary metabolites

Monobactams are beta-lactam antibiotics containing a monocyclic beta-lactam nucleus, which is structurally different from penicillin and cephalosporin core structures with another fused ring. This diagram shows biosynthesis of nocardicin A, a naturally occurring monobactam, via the pentapeptide formed by condensation of L-4-hydroxyphenylglycine (L-pHPG), L-arginine and L-serine. Other naturally occurring monobactams are also shown but the biosynthetic pathway is not yet fully characterized. Sulfazecin and other 3-aminomonobactamic acid derivatives are derived from serine or threonine, and tabtoxinine-beta-lactam is a phytotoxin. Aztreonam, a synthetic monobactam originally isolated as SQ 26,180 from Chromobacterium violaceum, is the first clinically used monobactam.

Reactions
- L-Aspartate => 4-Phospho-L-aspartate. ATP + L-Aspartate <=> ADP + 4-Phospho-L-aspartate (R00480, EC 2.7.2.4). Catalysed by aspartate kinase: DSCO28_11930.
- Sulfate => Adenylyl sulfate. ATP + Sulfate <=> Diphosphate + Adenylyl sulfate (R00529, EC 2.7.7.4). Catalysed by sulfate adenylyltransferase: sopT (DSCO28_00550), sat (DSCO28_49200).
- Pyruvate + L-Aspartate 4-semialdehyde => (2S,4S)-4-Hydroxy-2,3,4,5-tetrahydrodipicolinate. L-Aspartate 4-semialdehyde + Pyruvate <=> (2S,4S)-4-Hydroxy-2,3,4,5-tetrahydrodipicolinate + H2O (R10147, EC 4.3.3.7). Catalysed by 4-hydroxy-tetrahydrodipicolinate synthase: dapA (DSCO28_40910).
- (2S,4S)-4-Hydroxy-2,3,4,5-tetrahydrodipicolinate => 2,3,4,5-Tetrahydrodipicolinate. 2,3,4,5-Tetrahydrodipicolinate + NAD+ + H2O <=> (2S,4S)-4-Hydroxy-2,3,4,5-tetrahydrodipicolinate + NADH + H+ (R04198, EC 1.17.1.8). Catalysed by 4-hydroxy-tetrahydrodipicolinate reductase: dapB (DSCO28_01080).
- (2S,4S)-4-Hydroxy-2,3,4,5-tetrahydrodipicolinate => 2,3,4,5-Tetrahydrodipicolinate. 2,3,4,5-Tetrahydrodipicolinate + NADP+ + H2O <=> (2S,4S)-4-Hydroxy-2,3,4,5-tetrahydrodipicolinate + NADPH + H+ (R04199, EC 1.17.1.8). Catalysed by 4-hydroxy-tetrahydrodipicolinate reductase: dapB.

Other genes on the map
- asd (DSCO28_53390): aspartate-semialdehyde dehydrogenase [K00133; EC 1.2.1.11]
